MapMan bin: Protein modification > phosphorylation > CMGC protein kinase superfamily > CDK protein kinase families > protein kinase (CDKD/CDK7)
Species: Tripterygium wilfordii
Database: MapMan bin assignment (PLAZA 5.0)
Identifier: 18.4.3.1.4
Parent bin: Protein modification > phosphorylation > CMGC protein kinase superfamily > CDK protein kinase families

Genes assigned to this bin (2):
- TWI15G1070
- TWI60G0025
